Organism: Spirodela polyrhiza
Source: MapMan bin assignment (PLAZA 5.0)

Genes assigned to this bin (6):
Spipo27G0008600, Spipo4G0072900, Spipo4G0018800, Spipo28G0025500, Spipo1G0073000, Spipo29G0014600

MapMan bin: RNA processing > RNA modification > pseudouridylation > tRNA pseudouridine synthase (TruA)
Identifier: 16.5.3.1
Parent bin: RNA processing > RNA modification > pseudouridylation
